# Butanoate metabolism - Acinetobacter lwoffii
KEGG pathway alw00650
Organism: Acinetobacter lwoffii (Prokaryotes > Bacteria > other Gammaproteobacteria > Acinetobacter)
Projected from a reference pathway through KEGG orthologs, so not all of it need apply to this organism.
Class: Metabolism > Carbohydrate metabolism

## GABA (gamma-Aminobutyrate) shunt (module M00027, partly present)
1. L-Glutamate => 4-Aminobutanoate. Reaction R00261. No gene is listed for this step.
2. 4-Aminobutanoate <=> Succinate semialdehyde. 4-Aminobutanoate + 2-Oxoglutarate <=> Succinate semialdehyde + L-Glutamate (R01648, EC 2.6.1.19). Catalysed by 4-aminobutyrate aminotransferase: gabT (FOB21_01390).
3. Succinate semialdehyde => Succinate. Succinate semialdehyde + NAD+ + H2O <=> Succinate + NADH + H+ (R00713, EC 1.2.1.16). Catalysed by succinate-semialdehyde dehydrogenase / glutarate-semialdehyde dehydrogenase: FOB21_01385, FOB21_08735. Alternatively: Succinate semialdehyde + NADP+ + H2O <=> Succinate + NADPH + H+ (R00714, EC 1.2.1.16, 1.2.1.79). Catalysed by succinate-semialdehyde dehydrogenase / glutarate-semialdehyde dehydrogenase: FOB21_01385, FOB21_08735.

## Further reactions
- Acetyl-CoA <=> Acetoacetyl-CoA. 2 Acetyl-CoA <=> CoA + Acetoacetyl-CoA (R00238, EC 2.3.1.9). Catalysed by acetyl-CoA C-acetyltransferase: FOB21_01990, FOB21_06570, FOB21_06605, FOB21_02925.
- (S)-3-Hydroxy-3-methylglutaryl-CoA => Acetoacetate + Acetyl-CoA. (S)-3-Hydroxy-3-methylglutaryl-CoA <=> Acetyl-CoA + Acetoacetate (R01360, EC 4.1.3.4). Catalysed by hydroxymethylglutaryl-CoA lyase: FOB21_15790.
- Acetoacetate <=> Acetoacetyl-CoA. Succinyl-CoA + Acetoacetate <=> Succinate + Acetoacetyl-CoA (R00410, EC 2.8.3.5). Catalysed by 3-oxoacid CoA-transferase subunit A: FOB21_15785; 3-oxoacid CoA-transferase subunit B: FOB21_15780.
- Propan-2-ol <=> Acetone. Propan-2-ol + NAD+ <=> Acetone + NADH + H+ (R10703, EC 1.1.1.-). Catalysed by alcohol dehydrogenase: FOB21_10070.
- Succinate <=> Fumarate. Quinone + Succinate <=> Hydroquinone + Fumarate (R02164, EC 1.3.5.1). Catalysed by succinate dehydrogenase flavoprotein subunit: FOB21_14435; succinate dehydrogenase iron-sulfur subunit: sdhB (FOB21_14440); succinate dehydrogenase cytochrome b subunit: sdhC (FOB21_14425); succinate dehydrogenase membrane anchor subunit: sdhD (FOB21_14430).
- Pyruvate => (S)-2-Acetolactate. (S)-2-Acetolactate + CO2 <=> 2 Pyruvate (R00226, EC 2.2.1.6). Catalysed by acetolactate synthase I/II/III large subunit: FOB21_12335; acetolactate synthase I/III small subunit: ilvN (FOB21_12340).
- Butanal => Butanoyl-CoA. Butanal + CoA + NAD+ <=> Butanoyl-CoA + NADH + H+ (R01172, EC 1.2.1.10, 1.2.1.87). Catalysed by acetaldehyde/propanal dehydrogenase: FOB21_11705.
- Butanoyl-CoA => Crotonoyl-CoA. Butanoyl-CoA + FAD <=> FADH2 + Crotonoyl-CoA (R01175, EC 1.3.8.1). Catalysed by butyryl-CoA dehydrogenase: FOB21_01430.
- Crotonoyl-CoA <=> (S)-3-Hydroxybutanoyl-CoA. (S)-3-Hydroxybutanoyl-CoA <=> Crotonoyl-CoA + H2O (R03026, EC 4.2.1.17). Catalysed by enoyl-CoA hydratase: FOB21_13050, FOB21_01425, FOB21_01535; 3-hydroxyacyl-CoA dehydrogenase / enoyl-CoA hydratase / 3-hydroxybutyryl-CoA epimerase: FOB21_06610; 3-hydroxyacyl-CoA dehydrogenase / enoyl-CoA hydratase / 3-hydroxybutyryl-CoA epimerase / enoyl-CoA isomerase: fadB (FOB21_11125).
- (S)-3-Hydroxybutanoyl-CoA <=> Acetoacetyl-CoA. (S)-3-Hydroxybutanoyl-CoA + NAD+ <=> Acetoacetyl-CoA + NADH + H+ (R01975, EC 1.1.1.35). Catalysed by 3-hydroxyacyl-CoA dehydrogenase / enoyl-CoA hydratase / 3-hydroxybutyryl-CoA epimerase: FOB21_06610; 3-hydroxyacyl-CoA dehydrogenase / enoyl-CoA hydratase / 3-hydroxybutyryl-CoA epimerase / enoyl-CoA isomerase: fadB.
- (S)-3-Hydroxybutanoyl-CoA <=> Acetoacetyl-CoA. (S)-3-Hydroxybutanoyl-CoA + NADP+ <=> Acetoacetyl-CoA + NADPH + H+ (R01976, EC 1.1.1.157). Catalysed by 3-hydroxybutyryl-CoA dehydrogenase: FOB21_01530, FOB21_13060.
- (S)-3-Hydroxybutanoyl-CoA <=> (R)-3-Hydroxybutanoyl-CoA (R03276, EC 5.1.2.3). Catalysed by 3-hydroxyacyl-CoA dehydrogenase / enoyl-CoA hydratase / 3-hydroxybutyryl-CoA epimerase: FOB21_06610; 3-hydroxyacyl-CoA dehydrogenase / enoyl-CoA hydratase / 3-hydroxybutyryl-CoA epimerase / enoyl-CoA isomerase: fadB.
- Succinyl-CoA <=> Succinate. Succinyl-CoA + Acetate <=> Acetyl-CoA + Succinate (R10343, EC 2.8.3.18). Catalysed by succinyl-CoA:acetate CoA-transferase: FOB21_11375.
